MapMan bin: External stimuli response > gravity > sensing and signalling > transcription factor (SCR)
Species: Actinidia chinensis
Database: MapMan bin assignment (PLAZA 5.0)
Identifier: 26.3.1.5
Parent bin: External stimuli response > gravity > sensing and signalling

Genes assigned to this bin (4):
Actinidia11468, Actinidia29002, Actinidia35794, Actinidia20813
